Organism: Treponema porcinum. Proteins placed by automatic annotation (unreviewed entries).

Sub-pathway: L-serine from 3-phospho-D-glycerate
Step 1 of 3: phosphoglycerate dehydrogenase (EC 1.1.1.95); 2-oxoglutarate reductase (EC 1.1.1.399). Genes: SAMN02745149_01026 (A0A1T4K661)
  (2R)-3-phosphoglycerate + NAD(+) = 3-phosphooxypyruvate + NADH + H(+) [RHEA:12641]
  (R)-2-hydroxyglutarate + NAD(+) = 2-oxoglutarate + NADH + H(+) [RHEA:49612]
Step 2 of 3: phosphoserine transaminase (EC 2.6.1.52). Genes: serC (SAMN02745149_01025, A0A1T4K666)
  O-phospho-L-serine + 2-oxoglutarate = 3-phosphooxypyruvate + L-glutamate [RHEA:14329]
  4-(phosphooxy)-L-threonine + 2-oxoglutarate = (R)-3-hydroxy-2-oxo-4-phosphooxybutanoate + L-glutamate [RHEA:16573]

Pathway: L-serine biosynthesis (amino-acid biosynthesis) in Treponema porcinum.
